# Progesterone-mediated oocyte maturation - Geospiza fortis (medium ground-finch)
KEGG pathway gfr04914
Organism: Geospiza fortis (medium ground-finch) (Eukaryotes > Animals > Birds > Passeriformes)
Genes are placed on KEGG's reference pathway by orthology. The organism may not use every step.
Class: Organismal Systems > Endocrine system

Interactions and regulation (reference wiring, genes placed by orthology)
* SPDYA activates CDK1.
* Progesterone activates PGR.
* PGR activates PIK3CB group (PIK3CB, PIK3CD, PIK3CA, PIK3R1, PIK3R2, PIK3R3) and MAPK8 group (MAPK8, MAPK9, MAPK10, MAPK11, MAPK13, MAPK12, MAPK14).
* GNAI2/GNAI1/GNAI3 inhibits ADCY1 group (ADCY1, ADCY2, ADCY5, ADCY6, ADCY7, ADCY8, ADCY9).
* ADCY1 group is linked to PRKACB via 3',5'-Cyclic AMP.
* AURKA activates CPEB1 group (CPEB1, CPEB2, CPEB4, CPEB3) by phosphorylation.
* HSP90AA1/HSP90AB1 activates MOS.
* MOS activates MAP2K1 by phosphorylation.
* MAP2K1 activates MAPK1 by phosphorylation.
* MAPK1 activates RPS6KA3 group (RPS6KA3, RPS6KA6, RPS6KA1, RPS6KA2) by phosphorylation.
* RPS6KA3 group activates BUB1 by phosphorylation.
* BUB1 acts indirectly on MAD1L1/MAD2L1/MAD2L2.
* MAD1L1/MAD2L1/MAD2L2 inhibits FZR1.
* FZR1 acts indirectly on ANAPC1 group (ANAPC1, ANAPC2, CDC27, ANAPC4, ANAPC5, CDC16, ANAPC7, CDC23, ANAPC10, ANAPC13, ANAPC15, ANAPC16).
* PLK1 activates CDC25A by phosphorylation.
* CDC25A activates CDK1 by dephosphorylation.
* INS activates IGF1R.
* IGF1R acts indirectly on PIK3CB group and KRAS.
* PIK3CB group is linked to AKT1/AKT3 via Phosphatidylinositol-3,4,5-trisphosphate/1-Phosphatidyl-1D-myo-inositol 3,4-bisphosphate.
* AKT1/AKT3 activates PDE3B by phosphorylation.
* KRAS activates BRAF/RAF1.
* IGF1 activates IGF1R.

Genes
* PGR (102031701): progesterone receptor [K08556]
* PIK3R1 (102032353): phosphoinositide-3-kinase regulatory subunit 1 [K02649]
* PIK3R2 (102035891): phosphoinositide-3-kinase regulatory subunit 2 [K02649]
* PIK3R3 (102039817): phosphoinositide-3-kinase regulatory subunit 3 [K02649]
* PIK3CB (102040845): phosphatidylinositol-4,5-bisphosphate 3-kinase catalytic subunit beta [K00922; EC 2.7.1.153]
* PIK3CD (102040853): phosphatidylinositol-4,5-bisphosphate 3-kinase catalytic subunit delta [K00922; EC 2.7.1.153]
* PIK3CA (102042284): phosphatidylinositol-4,5-bisphosphate 3-kinase catalytic subunit alpha [K00922; EC 2.7.1.153]
* MAPK8 (102036009): mitogen-activated protein kinase 8 [K04440; EC 2.7.11.24]
* MAPK9 (102043222): mitogen-activated protein kinase 9 [K04440; EC 2.7.11.24]
* MAPK10 (102043776): mitogen-activated protein kinase 10 [K04440; EC 2.7.11.24]
* MAPK11 (102038787): mitogen-activated protein kinase 11 [K04441; EC 2.7.11.24]
* MAPK13 (102042160): mitogen-activated protein kinase 13 [K04441; EC 2.7.11.24]
* MAPK12 (102043521): mitogen-activated protein kinase 12 [K04441; EC 2.7.11.24]
* MAPK14 (102044158): mitogen-activated protein kinase 14 [K04441; EC 2.7.11.24]
* GNAI2 (102034568): G protein subunit alpha i2 [K04630]
* GNAI1 (102042928): guanine nucleotide-binding protein G(i) subunit alpha-1 [K04630]
* GNAI3 (102045421): G protein subunit alpha i3 [K04630]
* ADCY1 (102040399): adenylate cyclase 1 [K08041; EC 4.6.1.1]
* ADCY2 (102038853): adenylate cyclase 2 [K08042; EC 4.6.1.1]
* ADCY5 (102031760): adenylate cyclase 5 [K08045; EC 4.6.1.1]
* ADCY6 (102033025): adenylate cyclase 6 [K08046; EC 4.6.1.1]
* ADCY7 (102043194): adenylate cyclase 7 [K08047; EC 4.6.1.1]
* ADCY8 (102037430): adenylate cyclase 8 [K08048; EC 4.6.1.1]
* ADCY9 (102043312): adenylate cyclase 9 [K08049; EC 4.6.1.1]
* PRKACB (102039982): protein kinase cAMP-activated catalytic subunit beta [K04345; EC 2.7.11.11]
* AURKA (102036538): aurora kinase A [K11481; EC 2.7.11.1]
* CPEB1 (102033124): cytoplasmic polyadenylation element binding protein 1 [K02602]
* CPEB2 (102033412): cytoplasmic polyadenylation element binding protein 2 [K02602]
* CPEB4 (102042839): cytoplasmic polyadenylation element binding protein 4 [K02602]
* CPEB3 (102044335): cytoplasmic polyadenylation element binding protein 3 [K02602]
* SPDYA (102032977): speedy/RINGO cell cycle regulator family member A [K08694]
* CDK1 (102034239): cyclin dependent kinase 1 [K02087; EC 2.7.11.22, 2.7.11.23]
* CCNA2 (102032849): cyclin A2 [K06627]
* CCNA1 (102043650): cyclin A1 [K06627]
* MOS (102032653): MOS proto-oncogene, serine/threonine kinase [K04367; EC 2.7.11.1]
* HSP90AA1 (102032319): heat shock protein 90 alpha family class A member 1 [K04079]
* HSP90AB1 (102034985): heat shock protein 90 alpha family class B member 1 [K04079]
* MAP2K1 (102031727): mitogen-activated protein kinase kinase 1 [K04368; EC 2.7.12.2]
* MAPK1 (102043401): mitogen-activated protein kinase 1 [K04371; EC 2.7.11.24]
* RPS6KA3 (102034354): ribosomal protein S6 kinase A3 [K04373; EC 2.7.11.1]
* RPS6KA6 (102035007): ribosomal protein S6 kinase A6 [K04373; EC 2.7.11.1]
* RPS6KA1 (102038515): ribosomal protein S6 kinase A1 [K04373; EC 2.7.11.1]
* RPS6KA2 (102044170): ribosomal protein S6 kinase A2 [K04373; EC 2.7.11.1]
* CCNB2 (102044449): cyclin B2 [K21770]
* CCNB3 (102043430): G2/mitotic-specific cyclin-B3 [K21771]
* STK10 (102034160): serine/threonine kinase 10 [K08837; EC 2.7.11.1]
* PLK1 (102042745): polo like kinase 1 [K06631; EC 2.7.11.21]
* CDC25A (102040683): cell division cycle 25A [K06645; EC 3.1.3.48]
* INS (102044590): insulin [K04526]
* IGF1 (102032215): insulin like growth factor 1 [K05459]
* IGF1R (102036037): insulin like growth factor 1 receptor [K05087; EC 2.7.10.1]
* AKT1 (102036745): AKT serine/threonine kinase 1 [K04456; EC 2.7.11.1]
* AKT3 (102036791): AKT serine/threonine kinase 3 [K04456; EC 2.7.11.1]
* PDE3B (102035875): phosphodiesterase 3B [K13296; EC 3.1.4.17]
* KRAS (102035876): KRAS proto-oncogene, GTPase [K07827]
* BRAF (102032961): B-Raf proto-oncogene, serine/threonine kinase [K04365; EC 2.7.11.1]
* RAF1 (102034977): Raf-1 proto-oncogene, serine/threonine kinase [K04366; EC 2.7.11.1]
* BUB1 (102041853): BUB1 mitotic checkpoint serine/threonine kinase [K02178; EC 2.7.11.1]
* MAD1L1 (102043620): MAD1 mitotic arrest deficient like 1 [K06679]
* MAD2L1 (102034691): MAD2 mitotic arrest deficient-like 1 (yeast) [K02537]
* MAD2L2 (102033397): MAD2 mitotic arrest deficient-like 2 (yeast) [K13728]
* FZR1 (102033016): fizzy/cell division cycle 20 related 1 [K03364]
* ANAPC1 (102042185): anaphase promoting complex subunit 1 [K03348]
* ANAPC2 (102042636): anaphase promoting complex subunit 2 [K03349]
* CDC27 (102033810): cell division cycle 27 [K03350]
* ANAPC4 (102036004): anaphase promoting complex subunit 4 [K03351]
* ANAPC5 (102044742): anaphase promoting complex subunit 5 [K03352]
* CDC16 (102036977): cell division cycle 16 [K03353]
* ANAPC7 (102043856): anaphase promoting complex subunit 7 [K03354]
* CDC23 (102038213): cell division cycle 23 [K03355]
* ANAPC10 (102040249): anaphase promoting complex subunit 10 [K03357]
* ANAPC13 (102032785): anaphase promoting complex subunit 13 [K12456]
* ANAPC15 (102032636): anaphase promoting complex subunit 15 [K25228]
* ANAPC16 (102039157): anaphase promoting complex subunit 16 [K25229]
